Organism: Brassica rapa
Source: MapMan bin assignment (PLAZA 5.0)

Genes assigned to this bin (32):
BraA07t29788Z, BraA08t35572Z, BraA03t12729Z, BraA07t29789Z, BraA01t04354Z, BraA09t36935Z, BraA02t06073Z, BraA04t17869Z, BraA05t21691Z, BraA04t17150Z, BraA07t27820Z, BraA04t16536Z, BraA09t40257Z, BraA03t10991Z, BraA10t43547Z, BraA10t43193Z, BraA10t42598Z, BraA01t01779Z, BraA02t05301Z, BraA06t26443Z, BraA09t40619Z, BraA04t18738Z, BraA08t33958Z, BraA01t02392Z, BraA05t19830Z,
BraA05t22270Z, BraA05t19368Z, BraA03t10738Z, BraA02t06235Z, BraA03t12461Z, BraA01t00762Z, BraA02t06163Z

MapMan bin: Vesicle trafficking > post-Golgi trafficking > vesicle tethering > RAB-GTPase activation > RAB-GTPase-activating protein (RAB-GAP)
Identifier: 22.3.4.2.1
Parent bin: Vesicle trafficking > post-Golgi trafficking > vesicle tethering > RAB-GTPase activation
